DTDP-L-rhamnose biosynthesis in Pseudacidovorax intermedius

Class: Carbohydrate biosynthesis. Proteins placed by automatic annotation (unreviewed entries).

Member: dTDP-4-dehydrorhamnose 3,5-epimerase (EC 5.1.3.13). Genes: NS331_14735 (A0A147GRM0), NS331_06240 (A0A147H405), DFR41_101183 (A0A370FLM5)
  dTDP-4-dehydro-6-deoxy-alpha-D-glucose = dTDP-4-dehydro-beta-L-rhamnose [RHEA:16969]
Member: dTDP-4-dehydrorhamnose reductase (EC 1.1.1.133). Genes: NS331_06250 (A0A147H4H1), DFR41_101185 (A0A370FL62)
  dTDP-beta-L-rhamnose + NADP(+) = dTDP-4-dehydro-beta-L-rhamnose + NADPH + H(+) [RHEA:21796]
